Pathway: Aminobenzoate degradation - Methanobacterium ferruginis
KEGG pathway mfeg00627
Organism: Methanobacterium ferruginis (Prokaryotes > Archaea > Methanobacteriota > Methanobacterium)
Derived from the reference map by orthology, which does not show that the pathway is active here.
Only part of this genome's gene assignments is listed here.
Class: Metabolism > Xenobiotics biodegradation and metabolism

Reactions:
Benzamide => Benzoate. Benzamide + H2O <=> Benzoate + Ammonia (R05590, EC 3.5.1.4). Catalysed by amidase: GCM10025860_17030.
